RNA biosynthesis > transcriptional regulation > C2C2 transcription factor superfamily > transcription factor (BBX-DBB)
Zea mays, MapMan bin assignment (PLAZA 5.0)

Identifier: 15.5.1.1
Parent bin: RNA biosynthesis > transcriptional regulation > C2C2 transcription factor superfamily

Genes assigned to this bin (13):
LOC100193074 LOC100193329 LOC100273363 LOC100273793 LOC100274169 LOC100283103 LOC100284380 LOC100285359 LOC103626448 LOC103629496 LOC103630134 LOC103646136 LOC114108589
